MapMan bin: Vesicle trafficking > Golgi-ER retrograde trafficking > protein cargo receptor activities > cargo receptor (PDI-C)
Species: Oryza alta
Database: MapMan bin assignment (PLAZA 5.0)
Identifier: 22.2.2.3
Parent bin: Vesicle trafficking > Golgi-ER retrograde trafficking > protein cargo receptor activities

Genes assigned to this bin (2):
- GWHGAZTO044227
- GWHGAZTO091732
